Cellular respiration > oxidative phosphorylation > cytochrome c reductase complex > component QCR8
Quercus lobata, MapMan bin assignment (PLAZA 5.0)

Identifier: 2.4.3.7
Parent bin: Cellular respiration > oxidative phosphorylation > cytochrome c reductase complex

Genes assigned to this bin (1):
- QL03p059558
